A KEGG organism pathway
Organism: Pontimonas salivibrio (Prokaryotes > Bacteria > Actinomycetota > Pontimonas)
Derived from the reference map by orthology, which does not show that the pathway is active here.
Only part of this genome's gene assignments is listed here.

[Reaction sequence 1 (genes listed for only part of it)]
(1) D-Galactose => alpha-D-Galactose. Reaction R10619.
(2) alpha-D-Galactose => alpha-D-Galactose 1-phosphate. ATP + alpha-D-Galactose <=> ADP + alpha-D-Galactose 1-phosphate (R01092, EC 2.7.1.6). Catalysed by galactokinase: C3B54_111724.
(3) alpha-D-Galactose 1-phosphate + UDP-glucose <=> UDP-alpha-D-galactose + D-Glucose 1-phosphate. Reaction R00955.
(4) UDP-alpha-D-galactose <=> UDP-glucose. UDP-glucose <=> UDP-alpha-D-galactose (R00291, EC 5.1.3.2). Catalysed by UDP-glucose 4-epimerase: C3B54_111622.

[Further reactions]
* D-Tagatose 6-phosphate <=> D-Tagatose 1,6-bisphosphate. D-Tagatose 6-phosphate + ATP <=> D-Tagatose 1,6-bisphosphate + ADP (R03236, EC 2.7.1.11). Catalysed by ATP-dependent phosphofructokinase / diphosphate-dependent phosphofructokinase: C3B54_11213.
* alpha-D-Glucose <=> alpha-D-Glucose 6-phosphate. ATP + alpha-D-Glucose <=> ADP + alpha-D-Glucose 6-phosphate (R01786, EC 2.7.1.2). Catalysed by glucokinase: C3B54_11963.
* D-Glucose 1-phosphate <=> UDP-glucose. UTP + D-Glucose 1-phosphate <=> Diphosphate + UDP-glucose (R00289, EC 2.7.7.9). Catalysed by UTP--glucose-1-phosphate uridylyltransferase: C3B54_11447.

This pathway is Galactose metabolism - Pontimonas salivibrio.
KEGG pathway psai00052
Class: Metabolism > Carbohydrate metabolism
